# LOC104826757 targets

Organism: Tarenaya hassleriana
Source: PlantRegMap
Method: promoter motif matches that lie in conserved elements or pass the FunTFBS conservation filter

Targets with a functional binding site (FunTFBS) (32):
LOC104816240, LOC104811169, LOC104824409, LOC104821176, LOC104821960, LOC104808909, LOC104812655, LOC104819350, LOC104804239, LOC104801158, LOC104820346, LOC104799472, LOC104814214, LOC104824032, LOC104809543, LOC104814339, LOC104824617, LOC104819136, LOC104806502, LOC104823182, LOC104826728, LOC104816449, LOC104811238, LOC104827582, LOC104821670,
LOC104800206, LOC104799329, LOC104814341, LOC104817253, LOC104803908, LOC104824668, LOC104820029

Targets with a motif in a conserved element (103):
LOC104798347, LOC104798384, LOC104798390, LOC104798404, LOC104798966, LOC104799123, LOC104800168, LOC104800209, LOC104800232, LOC104800700, LOC104800940, LOC104800948, LOC104801229, LOC104801259, LOC104801890, LOC104801924, LOC104802174, LOC104802509, LOC104803082, LOC104803128, LOC104803268, LOC104804030, LOC104804964, LOC104805168, LOC104805959,
LOC104806019, LOC104806625, LOC104807001, LOC104807002, LOC104807267, LOC104807355, LOC104807526, LOC104807640, LOC104807835, LOC104807853, LOC104808128, LOC104808956, LOC104809944, LOC104810331, LOC104810598, LOC104810715, LOC104810803, LOC104811518, LOC104812149, LOC104812483, LOC104812910, LOC104812982, LOC104813014, LOC104813015, LOC104813405,
LOC104813568, LOC104813611, LOC104813806, LOC104814168, LOC104814317, LOC104814542, LOC104814897, LOC104815219, LOC104815349, LOC104816463, LOC104817000, LOC104817200, LOC104817838, LOC104818224, LOC104818420, LOC104818735, LOC104819575, LOC104819762, LOC104819874, LOC104819875, LOC104820062, LOC104820192, LOC104820423, LOC104820529, LOC104820947,
LOC104821041, LOC104821224, LOC104821303, LOC104821411, LOC104821489, LOC104821889, LOC104821913, LOC104822128, LOC104822326, LOC104822725, LOC104822925, LOC104822968, LOC104822985, LOC104823183, LOC104824575, LOC104824995, LOC104825068, LOC104825275, LOC104825638, LOC104826012, LOC104827068, LOC104827105, LOC104827482, LOC104827495, LOC104827569,
LOC104827635, TRNAG-GCC, TRNAY-GUA

Product: transcription factor TGA6
